# Secondary metabolism > terpenoids > carotenoid biosynthesis > xanthophylls > zeaxanthin epoxidase (ZEP)

Organism: Actinidia chinensis
Source: MapMan bin assignment (PLAZA 5.0)

Genes assigned to this bin (2):
- Actinidia16481
- Actinidia31701

Identifier: 9.1.6.2.3
Parent bin: Secondary metabolism > terpenoids > carotenoid biosynthesis > xanthophylls
